Glycerophospholipid metabolism in Candidatus Nanoperiomorbus periodonticus
Subsystem of 2080845.3 (emmamglass/ProbioticsAndWomensHealth), a genome-scale metabolic model of Candidatus Nanoperiomorbus periodonticus. It holds 4 reactions and 1 gene.
The model file names no subsystems; reactions are grouped by the subsystem or pathway that their identifiers have in BiGG, VMH, KEGG or MetaCyc, so a group may be only a fragment of its pathway.
Identifiers like sbe:RAAC3_TM7C01G0871 are KEGG genes, often of other species, which seem to stand in for this genome's matching genes.

- 2 Phosphatidylglycerol ⇌ Glycerol + Cardiolipin in the cytosol. cardiolipin synthase (EC 2.7.8.-), encoded by sbe:RAAC3_TM7C01G0871.
- Glycerol-3-phosphate + CTP ⇌ CDPglycerol + PPi in the cytosol. CTP:sn-glycerol-3-phosphate cytidylyltransferase (EC 2.7.7.39), no gene assigned.
- 1,2-diacyl-sn-glycerol 3-phosphate + CTP ⇌ CDP-diacylglycerol + PPi in the cytosol. CTP:phosphatidate cytidyltransferase (EC 2.7.7.41), no gene assigned.
- H2O + CDP-diacylglycerol ⇌ CMP + 2 H+ + 1,2-diacyl-sn-glycerol 3-phosphate in the cytosol. CDPdiacylglycerol phosphatidylhydrolase (EC 3.6.1.26), no gene assigned.